Organism: Acrocarpospora macrocephala. Proteins placed by automatic annotation (unreviewed entries).

Sub-pathway: (S)-ureidoglycolate from allantoate (aminidohydrolase route)
Step 1 of 1: allantoicase (EC 3.5.3.4). Genes: alc (Amac_039320, A0A5M3WM32)
  allantoate + H2O = (S)-ureidoglycolate + urea [RHEA:11016]

Pathway: (S)-allantoin degradation (nitrogen metabolism) in Acrocarpospora macrocephala.
